Serine biosynthesis in Dactylosporangium aurantiacum NRRL B-8018

Genome GCF_025264705.1 (Actinomycetota); 4 of 4 orthologous groups present.

- SerA, Phosphoglycerate dehydrogenase (COG0111; EC 1.1.1.95): Daura_RS07245 (WP_033364566.1, 296 aa), Daura_RS07295 (WP_033364557.1, 536 aa), Daura_RS19750 (WP_033361781.1, 330 aa), Daura_RS23040 (WP_033360709.1, 335 aa), Daura_RS32180 (WP_033364365.1, 331 aa), Daura_RS35870 (WP_081970652.1, 408 aa)
  (2R)-3-phosphoglycerate + NAD(+) = 3-phosphooxypyruvate + NADH + H(+)
- SerC, Phosphoserine aminotransferase (COG1932; EC 2.6.1.52): Daura_RS49370 (WP_033364903.1, 372 aa)
  (1) O-phospho-L-serine + 2-oxoglutarate = 3-phosphooxypyruvate + L-glutamate. (2) 4-(phosphooxy)-L-threonine + 2-oxoglutarate = (R)-3-hydroxy-2-oxo-4-phosphooxybutanoate + L-glutamate
- SerB, Phosphoserine phosphatase (COG0560; EC 3.1.3.3): Daura_RS01145 (WP_033363238.1, 271 aa), Daura_RS03335 (WP_081971377.1, 300 aa), Daura_RS28615 (WP_033360469.1, 225 aa)
  (1) O-phospho-L-serine + H2O = L-serine + phosphate. (2) O-phospho-D-serine + H2O = D-serine + phosphate
- GlyA, Glycine/serine hydroxymethyltransferase (COG0112; EC 2.1.2.1): Daura_RS06695 (WP_033362328.1, 416 aa), Daura_RS07260 (WP_033364563.1, 420 aa), Daura_RS41735 (WP_033356738.1, 479 aa)
  (6R)-5,10-methylene-5,6,7,8-tetrahydrofolate + glycine + H2O = (6S)-5,6,7,8-tetrahydrofolate + L-serine
